Pentose and glucuronate interconversion in Vannielia litorea

Class: Carbohydrate metabolism. Proteins placed by automatic annotation (unreviewed entries).

Member: mannonate dehydratase (EC 4.2.1.8). Genes: uxuA (SAMN05444002_0258, A0A1N6E2G3)
  D-mannonate = 2-dehydro-3-deoxy-D-gluconate + H2O [RHEA:20097]
